L-glutamate biosynthesis via GLT pathway in Zopfia rhizophila CBS 207.26

Class: Amino-acid biosynthesis. Proteins placed by automatic annotation (unreviewed entries).

Sub-pathway: L-glutamate from 2-oxoglutarate and L-glutamine (NAD(+) route)
Step 1 of 1: glutamate synthase (NADH) (EC 1.4.1.14). Genes: K469DRAFT_585413 (A0A6A6DWF7)
  2 L-glutamate + NAD(+) = L-glutamine + 2-oxoglutarate + NADH + H(+) [RHEA:13753]
